EMBL GEMs Defluviitalea phaphyphila Alg1, a genome-scale metabolic model of Defluviitalea phaphyphila Alg1: subsystems with one or two reactions
The model file names no subsystems; reactions are grouped by the subsystem or pathway that their identifiers have in BiGG, VMH, KEGG or MetaCyc, so a group may be only a fragment of its pathway.

Propanoate metabolism
- ATP + CoA + Propionate (n-C3:0) => AMP + Propanoyl-CoA + Diphosphate in the cytosol. Acetyl-CoA synthase (propionate) (EC 6.2.1.17), no gene assigned.
- ATP + Bicarbonate + Propanoyl-CoA => ADP + H+ + (S)-Methylmalonyl-CoA + Phosphate in the cytosol. Propionyl-CoA carboxylase (EC 6.4.1.3), encoded by WP_058485429.1 and WP_058485431.1.

Nucleotides
- DAMP + DATP <=> 2 DADP in the cytosol. Adenylate kinase (d form), encoded by WP_058485946.1.
- ATP + H+ + Sulfate => Adenosine 5'-phosphosulfate + Diphosphate in the cytosol. Sulfate adenylyltransferase (EC 2.7.7.4), encoded by WP_058485255.1 and WP_058485256.1.

Thiamine metabolism
- 5-amino-1-(5-phospho-D-ribosyl)imidazole + 2 H+ => 4-Amino-5-hydroxymethyl-2-methylpyrimidine + Glycolaldehyde + Phosphate in the cytosol. 4 amino 5 hydroxymethyl 2 methylpyrimidine synthetase, encoded by WP_058485745.1.

IMP Biosynthesis
- 5-amino-1-(5-phospho-D-ribosyl)imidazole + CO2 <=> 5-amino-1-(5-phospho-D-ribosyl)imidazole-4-carboxylate + H+ in the cytosol. Phosphoribosylaminoimidazole carboxylase (EC 4.1.1.21), encoded by WP_058484847.1 and WP_058484848.1.

Glycerolipid metabolism
- D-Glyceraldehyde + H+ + NADPH => Glycerol + NADP+ in the cytosol. Alcohol dehydrogenase  glycerol  NADP (EC 1.1.1.72), encoded by WP_058484916.1.
- ATP + Dihydroxyacetone => ADP + Dihydroxyacetone phosphate + H+ in the cytosol. Dihydroxyacetone kinase (EC 2.7.1.29), encoded by WP_058486215.1 or WP_084758012.1.

1 2 Propanediol Catabolism
- H+ + NADH + Propanal <=> NAD+ + 1-Propanol in the cytosol. Alcohol dehydrogenase Propanal (EC 1.1.1.202), no gene assigned.

Tryptophan metabolism
- H2O + NAD+ + Indole 3 acetaldehyde => 2 H+ + NADH + Indole 3 acetate in the cytosol. Aldehyde dehydrogenase (indole-3-acetaldehyde, NAD) (EC 1.2.1.3), no gene assigned.
- 2-Oxoglutarate + L-Tryptophan <=> L-Glutamate + Indolepyruvate in the cytosol. Tryptophan transaminase (EC 2.6.1.27), encoded by WP_058485510.1 or WP_058486436.1.

Phenylalanine, tyrosine and tryptophan biosynthesis
- Chorismate + Ammonium => Anthranilate + H+ + H2O + Pyruvate in the cytosol. Anthranilate synthase 2 (EC 4.1.3.27), encoded by WP_058486038.1 and WP_058486039.1.

Sulfur metabolism
- Adenosine 5'-phosphosulfate + Reduced thioredoxin => AMP + 2 H+ + Sulfite + Oxidized thioredoxin in the cytosol. Adenosine 5'-phosphosulfate reductase; (EC 1.8.4.10), no gene assigned.
- 2 Reduced glutathione + Thiosulfate <=> Oxidized glutathione + Hydrogen sulfide + Sulfite in the cytosol. Thiosulfate Reductase (EC 2.8.1.3), no gene assigned.

ATP-driven transport
- ATP [cytosol] + H2O [cytosol] + L-Arginine [extracellular space] => ADP [cytosol] + L-Arginine [cytosol] + H+ [cytosol] + Phosphate [cytosol]. L-arginine transport via ABC system (EC 3.6.3.21), encoded by WP_058485596.1 and WP_058486287.1 and WP_058486289.1.
- ATP [cytosol] + H2O [cytosol] + L-Threonine [extracellular space] => ADP [cytosol] + H+ [cytosol] + Phosphate [cytosol] + L-Threonine [cytosol]. L-threonine transport via ABC system, encoded by WP_058485217.1 and WP_058485218.1 and WP_058485219.1 and WP_058485220.1 and WP_058485342.1.

Alternate Carbon and Nitrogen source, Amines and Polyamines Metabolism
- Betaine aldehyde + H2O + NADP+ => Glycine betaine + 2 H+ + NADPH in the cytosol. Betaine-aldehyde dehydrogenase (EC 1.2.1.8), no gene assigned.

Other Amino Acid Metabolism
- Choline + NAD+ => Betaine aldehyde + H+ + NADH in the cytosol. Choline dehydrogenase (EC 1.1.1.1), encoded by WP_058486538.1.

Secondary transporters
- H+ [extracellular space] + Chorismate [extracellular space] <=> Chorismate [cytosol] + H+ [cytosol]. Chorismate transport inout via proton symport, no gene assigned.

Membrane bioenergetics
- 2 H+ [cytosol] + 0.5 O2 [cytosol] + Menaquinol 7 [cytosol] => H2O [cytosol] + 2 H+ [extracellular space] + Menaquinone 7 [cytosol]. Menaquinol oxidase  71 protons, no gene assigned.
- H+ + NADH + Menaquinone 7 => NAD+ + Menaquinol 7 in the cytosol. NADH dehydrogenase  Menaquinone 7  no proton, encoded by WP_058486815.1.

Polyprenyl Metabolism
- Farnesyl diphosphate + 7 Isopentenyl diphosphate => 7 Diphosphate + All trans Decaprenyl diphosphate in the cytosol. Decaprenyl synthase (EC 2.5.1.91), no gene assigned.
- Isopentenyl diphosphate + All trans Decaprenyl diphosphate => Diphosphate + Undecaprenyl diphosphate in the cytosol. Undecaprenyl-diphosphate synthase, encoded by WP_058485187.1.

Pyrimidine catabolism
- 5,6-dihydrouracil + NADP+ <=> H+ + NADPH + Uracil in the cytosol. Dihydrouracil dehydrogenase (NADP) (EC 1.3.1.2), encoded by WP_058486529.1.

Fatty Acid Metabolism
- ATP + 9 CoA + 7 FAD + 8 H2O + 8 NAD+ + Octadecenoate (n-C18:1) => 9 Acetyl-CoA + AMP + 7 FADH2 + 8 H+ + 8 NADH + Diphosphate in the cytosol. FAO10, no gene assigned.

Fructose and mannose metabolism
- D-Fructose 1-phosphate <=> Dihydroxyacetone phosphate + D-Glyceraldehyde in the cytosol. D Fructose 1 phosphate D glyceraldehyde 3 phosphate lyase (EC 4.1.2.13), no gene assigned.

Glucan Metabolism
- 3 H2O + Beta-1,3/1,4-glucan (Barley, n=4, Glc beta1->3,4 Glc) => 4 D-Glucose in the cytosol. Glucan hydrolysis by beta-1,4- and beta-1,3 glucosidase, encoded by WP_084758022.1.
- 5 H2O + Beta-1,3/1,4-glucan (Barley, n=6, Glc beta1->3,4 Glc) => 6 D-Glucose in the cytosol. Glucan hydrolysis by beta-1,4- and beta-1,3 glucosidase, encoded by WP_084758022.1.

Glyoxylate Metabolism
- ATP + (R)-Glycerate => 3-Phospho-D-glycerate + ADP + H+ in the cytosol. Glycerate kinase (EC 2.7.1.31), encoded by WP_058484930.1 or WP_058485107.1.

Glutathione metabolism
- Reduced glutathione + H2O => Cys-Gly + L-Glutamate in the cytosol. Glutathione hydralase (periplasmic) (EC 3.4.19, 3.4.19.13), no gene assigned.

Nitrite metabolism
- 2 H+ + NADH + Hydroxylamine => H2O + NAD+ + Ammonium in the cytosol. Hydroxylamine reductase (EC 1.7.99.1), encoded by WP_058486635.1.

Butanoate metabolism
- CO2 + H2O <=> H+ + Bicarbonate in the cytosol. HCO3 equilibration reaction (EC 4.2.1.1), spontaneous (no gene).

Citrate cycle (TCA cycle)
- Isocitrate + NAD+ <=> 2-Oxoglutarate + CO2 + NADH in the cytosol. Isocitrate dehydrogenase (NAD) (EC 1.1.1.41), encoded by WP_058486254.1.

Central Metabolism
- Myo-Inositol + NAD+ => H+ + NADH + 2-Inosose in the cytosol. Inositol 2-dehydrogenase (EC 1.1.1.18), no gene assigned.
- ATP + Phosphate + Pyruvate => AMP + H+ + Phosphoenolpyruvate + Diphosphate in the cytosol. Pyruvate,phosphate dikinase. (EC 2.7.9.1), encoded by WP_058486366.1.

Laminarine Metabolism
- 14 H2O + Laminarin (n=30 repeat units, beta -1,3 glc) => 15 Laminaribiose in the extracellular space. Laminarinase (extracellular), encoded by WP_084758022.1.

Photosynthesis
- H+ + NADPH + 0.5 O2 => H2O + NADP+ in the cytosol. Mehler reaction (EC 1.6.3.2), encoded by WP_058484864.1 or WP_058484999.1.

Nicotinate and nicotinamide metabolism
- H+ + Nicotinate + 5-Phospho-alpha-D-ribose 1-diphosphate => Nicotinate D-ribonucleotide + Diphosphate in the cytosol. NAPRTase (EC 2.4.2.11), encoded by WP_058486670.1.

Biomass and maintenance functions
- ATP + H2O => ADP + H+ + Phosphate in the cytosol. Nucleoside-triphosphatase (ATP) (EC 3.6.4.9), encoded by WP_058485319.1 or WP_058485391.1 or WP_058486523.1 or WP_058486697.1.
- ATP + H2O => ADP + H+ + Phosphate in the cytosol. ATP maintenance requirement (EC 3.6.1.15, 3.6.1.3, 3.6.1.5), spontaneous (no gene).

Nitrate Reduction Pathway
- 5 H+ + Nitrite + 2 Ferredoxin (reduced form 4:2) => H2O + 2 Ferredoxin (oxidized form 4:2) + Hydroxylamine in the cytosol. Nitrite Reductase (hydroxylamine forming), encoded by WP_058486347.1 and WP_058486348.1 and WP_058486349.1.

Aromatic Acid Breakdown
- Phenylacetic acid [extracellular space] <=> Phenylacetic acid [periplasm]. Phenylacetic acid transport via outer membrane porin, encoded by WP_058486626.1.

Respiration
- ATP + Diphosphate => ADP + Inorganic triphosphate in the cytosol. Polyphosphate kinase, encoded by WP_058485975.1.

Pentose and glucuronate interconversions
- ATP + D-Ribulose => ADP + H+ + D-Ribulose 5-phosphate in the cytosol. RBK Dr (EC 2.7.1.16, 2.7.1.47), no gene assigned.

Glyoxylate and dicarboxylate metabolism
- Glyoxylate + L-Serine <=> Glycine + Hydroxypyruvate in the cytosol. Serine-glyoxilate aminotransferase (EC 2.6.1.45), no gene assigned.

SUCC transport
- ATP [cytosol] + H2O [cytosol] + Succinate [extracellular space] => ADP [cytosol] + H+ [cytosol] + Phosphate [cytosol] + Succinate [cytosol]. Succinate transport via ABC system, encoded by WP_084757891.1.

Phosphate and sulfur
- 4 H+ + 3 NADPH + Sulfite => 3 H2O + Hydrogen sulfide + 3 NADP+ in the cytosol. Sulfite reductase  NADPH2 (EC 1.8.1.2), no gene assigned.

Aminosugar metabolism
- H2O + UDP-N-acetyl-D-glucosamine => N-Acetyl-D-mannosamine + H+ + UDP in the cytosol. UDP-N-acetyl-D-glucosamine 2-epimerase (Hydrolysis) (EC 5.1.3.7), no gene assigned.

Aromatic Compounds Degradation, Toluene Pathway
- H+ + NADH + O2 + Toluene => H2O + NAD+ + Benzyl alcohol in the cytosol. Toluene monooxygenase  pWW0 (EC 1.14.13, 1.14.13.), no gene assigned.